IMP biosynthesis via salvage pathway in Stackebrandtia nassauensis DSM 44728

Class: Purine metabolism. Proteins placed by automatic annotation (unreviewed entries).

Sub-pathway: IMP from hypoxanthine
Step 1 of 1: hypoxanthine phosphoribosyltransferase (EC 2.4.2.8). Genes: Snas_0834 (D3Q841)
  GMP + diphosphate = guanine + 5-phospho-alpha-D-ribose 1-diphosphate [RHEA:25424]
  IMP + diphosphate = hypoxanthine + 5-phospho-alpha-D-ribose 1-diphosphate [RHEA:17973]
